Nitrate reduction (assimilation) in Zophobihabitans entericus

Class: Nitrogen metabolism. Proteins placed by automatic annotation (unreviewed entries).

Other members. Genes: nirB (IPMB12_01035, A0A6G9I851)
